EMBL GEMs Agromyces italicus DSM 16388: Amino acids and related molecules
Organism: Agromyces italicus DSM 16388
8 reactions and 6 genes.
The model file names no subsystems; reactions are grouped by the subsystem or pathway that their identifiers have in BiGG, VMH, KEGG or MetaCyc, so a group may be only a fragment of its pathway.

- L-Arginine + H2O => Urea + L Ornithine in the cytosol. Arginase (EC 3.5.3.1), encoded by WP_022888402.1.
- 2-Oxoglutarate + L Ornithine => L-Glutamate + L-Glutamate 5-semialdehyde in the cytosol. Ornithine transaminase (EC 2.6.1.13), no gene assigned.
- D-Alanyl-D-alanine + H2O => 2 D-Alanine in the extracellular space. D alanyl aminopeptidase (EC 3.4.13.22), encoded by WP_022888118.1.
- (R)-2,3-Dihydroxy-3-methylpentanoate => H2O + R 2 Oxo 3 methylpentanoate in the cytosol. Dihydroxy acid dehydratase  2 3 dihydroxy 3 methylpentanoate, no gene assigned.
- H2O + L-Isoleucine + NAD+ <=> H+ + NADH + Ammonium + R 2 Oxo 3 methylpentanoate in the cytosol. Isoleucine dehydrogenase (EC 1.4.1.20, 1.4.1.9), encoded by WP_022889796.1.
- H2O + 4-Imidazolone-5-propanoate => N-Formimidoyl-L-glutamate in the cytosol. Imidazolonepropionase (EC 3.5.2, 3.5.2.7), encoded by WP_022888723.1.
- H2O + N-Formimidoyl-L-glutamate => L-Glutamate + Formamide in the cytosol. Formimidoylglutamase (EC 3.5.3.8), encoded by WP_022888726.1.
- L-Cysteine + H2O => H+ + Hydrogen sulfide + Ammonium + Pyruvate in the cytosol. Tryptophanase  L cysteine (EC 4.4.1.1, 4.4.1.28, 4.4.1.8), encoded by WP_022888209.1.